One subsystem of Pedobacter_sp__Leaf194_SEED_model (roschlec/phdproject), a genome-scale metabolic model of Pedobacter sp. Leaf194: 6 reactions and 4 genes.
The model file names no subsystems; reactions are grouped by the subsystem or pathway that their identifiers have in BiGG, VMH, KEGG or MetaCyc, so a group may be only a fragment of its pathway.

reaction | equation | compartment | EC | gene rule | PMID
UDP N acetylmuramoyl L alanyl D glutamate L lysine gamma ligase ADP forming | ATP + L-Lysine + UDP-N-acetylmuramoyl-L-alanyl-D-glutamate ⇌ ADP + Phosphate + H+ + UDP-N-acetylmuramoyl-L-alanyl-D-glutamyl-L-lysine | cytosol_0 | 6.3.2.7 | fig|1736297.5.peg.253 | -
Undecaprenyl-diphosphate phosphohydrolase | H2O + Bactoprenyl diphosphate → Phosphate + 2 H+ + Undecaprenylphosphate | cytosol_0 | 3.6.1.27 | fig|1736297.5.peg.1149 | -
UDPMurAcoyl L Ala D gamma Glu L Lys D Ala D Ala undecaprenyl phosphate phospho N acetylmuramoyl pentapeptide transferase | Undecaprenylphosphate + UDPMurAc(oyl-L-Ala-D-gamma-Glu-L-Lys-D-Ala-D-Ala) ⇌ UMP + MurAc(oyl-L-Ala-D-gamma-Glu-L-Lys-D-Ala-D-Ala)-diphospho- undecaprenol | cytosol_0 | 2.7.8.13 | fig|1736297.5.peg.2790 | -
UDP N acetylmuramoyl L alanyl gamma D glutamyl meso 2 6 diaminopimeloyl D alanyl D alanine undecaprenyl phosphate phospho N acetylmuramoyl pentapeptide transferase | Undecaprenylphosphate + UDP-N-acetylmuramoyl-L-alanyl-D-glutamyl-6-carboxy-L-lysyl-D-alanyl- D-alanine ⇌ UMP + Undecaprenyl-diphospho-N-acetylmuramoyl-L-alanyl-D-glutamyl-meso-2-6-diaminopimeloyl-D-alanyl-D-alanine | cytosol_0 | 2.7.8.13 | fig|1736297.5.peg.2790 | -
UDP N acetyl D glucosamine undecaprenyl diphospho N acetylmuramoyl L alanyl gamma D glutamyl meso 2 6 diaminopimeloyl D alanyl D alanine 4 beta N acetylglucosaminlytransferase | UDP-N-acetylglucosamine + Undecaprenyl-diphospho-N-acetylmuramoyl-L-alanyl-D-glutamyl-meso-2-6-diaminopimeloyl-D-alanyl-D-alanine ⇌ UDP + Undecaprenyl-diphospho-N-acetylmuramoyl--N-acetylglucosamine-L-ala-D-glu-meso-2-6-diaminopimeloyl-D-ala-D-ala | cytosol_0 | 2.4.1.227 | fig|1736297.5.peg.2787 | -
UDP N acetyl D glucosamine N acetyl alpha D muramyloyl L Ala gamma D Glu L Lys D Ala D Ala diphosphoundecaprenol 4 beta N acetylglucosaminlytransferase | UDP-N-acetylglucosamine + MurAc(oyl-L-Ala-D-gamma-Glu-L-Lys-D-Ala-D-Ala)-diphospho- undecaprenol ⇌ UDP + Undecaprenyl-diphospho-N-acetylmuramoyl-(N-acetylglucosamine)-L-alanyl-gamma-D-glutamyl-L-lysyl-D-alanyl-D-alanine | cytosol_0 | 2.4.1.227 | fig|1736297.5.peg.2787 | -

Genes: fig|1736297.5.peg.2787, fig|1736297.5.peg.2790, fig|1736297.5.peg.253, fig|1736297.5.peg.1149

Subsystem: Peptidoglycan biosynthesis